L-lysine degradation via saccharopine pathway in Ooceraea biroi

Class: Amino-acid degradation. Proteins placed by automatic annotation (unreviewed entries).

Sub-pathway: glutaryl-CoA from L-lysine
Step 1 of 6: saccharopine dehydrogenase (NAD(+), L-glutamate-forming) (EC 1.5.1.9); saccharopine dehydrogenase (NADP(+), L-lysine-forming) (EC 1.5.1.8). Genes: X777_04416 (A0A026WG82)
  L-saccharopine + NAD(+) + H2O = (S)-2-amino-6-oxohexanoate + L-glutamate + NADH + H(+) [RHEA:24520]
  L-saccharopine + NADP(+) + H2O = L-lysine + 2-oxoglutarate + NADPH + H(+) [RHEA:19373]

Not placed at a step:
Other members. Genes: X777_09962 (A0A026W5D3)
